Isomerases: racemases and epimerases (EC 5.1) in the metabolic network seed_Seed224326_1 of Borreliella burgdorferi (strain ATCC 35210 / DSM 4680 / CIP 102532 / B31) (Borrelia burgdorferi)

- glutamate racemase (rxn00193): D-glutamate <=> L-glutamate [cytoplasm]. Genes: peg.484. EC 5.1.1.3
- D-Ribulose-5-phosphate 3-epimerase (rxn01116): D-ribulose 5-phosphate <=> D-xylulose 5-phosphate [cytoplasm]. EC 5.1.3.1
- ADP-D-glycero-D-manno-heptose 6-epimerase (rxn03511): ADP-D-glycero-beta-D-manno-heptose <=> ADP-L-glycero-beta-D-manno-heptose [cytoplasm]. EC 5.1.3.20
- dTDP-4-dehydro-6-deoxy-D-glucose 3,5-epimerase (rxn02000): dTDP-4-dehydro-beta-L-rhamnose <=> dTDP-4-dehydro-6-deoxy-alpha-D-glucose [cytoplasm]. EC 5.1.3.13
- N-Acetyl-D-glucosamine 6-phosphate 2-epimerase (rxn01506): N-acetyl-D-mannosamine 6-phosphate <=> N-acetyl-beta-D-glucosamine 6-phosphate + 2 H(+) [cytoplasm]. Genes: peg.1028. EC 5.1.3.9
- alanine racemase (rxn00283): D-alanine <=> L-alanine [cytoplasm]. Genes: peg.544. EC 5.1.1.1
